Cobalamin transport and metabolism - Rhodomicrobium lacus
KEGG pathway rlac04980
Organism: Rhodomicrobium lacus (Prokaryotes > Bacteria > Alphaproteobacteria > Rhodomicrobium)
Projected from a reference pathway through KEGG orthologs, so not all of it need apply to this organism.
Only part of this genome's gene assignments is listed here.
Class: Organismal Systems > Digestive system

Interactions and regulation (reference wiring, genes placed by orthology):
  Key: -> activation, -| inhibition, => induced expression, =| repressed expression, --- binding, -+- dissociation, ..> indirect effect, -/- lost interaction, ... state change.
  QMO75_15925 [MMAB] -> Cob(II)alamin (binding/association)
  Cobamide coenzyme -> scpA/QMO75_08910 [MUT]

Genes:
  metH (QMO75_09240): methionine synthase [K00548; EC 2.1.1.13]
  QMO75_15925: cob(I)yrinic acid a,c-diamide adenosyltransferase [K00798; EC 2.5.1.17]
  QMO75_08910: methylmalonyl-CoA mutase family protein [K01847; EC 5.4.99.2]
  scpA (QMO75_08915): methylmalonyl-CoA mutase [K01847; EC 5.4.99.2]
